Pathway: Citrate cycle (TCA cycle) - Sulfurimonas autotrophica
KEGG pathway sua00020
Organism: Sulfurimonas autotrophica (Prokaryotes > Bacteria > Campylobacterota > Sulfurimonas)
Projected from a reference pathway through KEGG orthologs, so not all of it need apply to this organism.
Class: Metabolism > Carbohydrate metabolism

The citrate cycle (TCA cycle, Krebs cycle) is an important aerobic pathway for the final steps of the oxidation of carbohydrates and fatty acids. The cycle starts with acetyl-CoA, the activated form of acetate, derived from glycolysis and pyruvate oxidation for carbohydrates and from beta oxidation of fatty acids. The two-carbon acetyl group in acetyl-CoA is transferred to the four-carbon compound of oxaloacetate to form the six-carbon compound of citrate. In a series of reactions two carbons in citrate are oxidized to CO2 and the reaction pathway supplies NADH for use in the oxidative phosphorylation and other metabolic processes. The pathway also supplies important precursor metabolites including 2-oxoglutarate. At the end of the cycle the remaining four-carbon part is transformed back to oxaloacetate. According to the genome sequence data, many organisms seem to lack genes for the full cycle, but contain genes for specific segments.

Citrate cycle, second carbon oxidation, 2-oxoglutarate => oxaloacetate (module M00011, complete in this genome)
1. 2-Oxoglutarate + Enzyme N6-(lipoyl)lysine => [Dihydrolipoyllysine-residue succinyltransferase] S-succinyldihydrolipoyllysine. Reaction R00621 then R03316 or R01700. No gene is listed for this step.
2. [Dihydrolipoyllysine-residue succinyltransferase] S-succinyldihydrolipoyllysine <=> Succinyl-CoA + Enzyme N6-(dihydrolipoyl)lysine. Reaction R02570. No gene is listed for this step.
3. Enzyme N6-(dihydrolipoyl)lysine <=> Enzyme N6-(lipoyl)lysine. Enzyme N6-(dihydrolipoyl)lysine + NAD+ <=> Enzyme N6-(lipoyl)lysine + NADH + H+ (R07618, EC 1.8.1.4). Catalysed by dihydrolipoyl dehydrogenase: Saut_0554, Saut_0486.
Alternative to steps 1-2: 2-Oxoglutarate <=> Succinyl-CoA. 2 Reduced ferredoxin + Succinyl-CoA + CO2 + 2 H+ <=> 2 Oxidized ferredoxin + 2-Oxoglutarate + CoA (R01197, EC 1.2.7.11, 1.2.7.3). Catalysed by 2-oxoglutarate/2-oxoacid ferredoxin oxidoreductase subunit alpha: Saut_1119; 2-oxoglutarate/2-oxoacid ferredoxin oxidoreductase subunit beta: Saut_1120; 2-oxoglutarate ferredoxin oxidoreductase subunit delta: Saut_1118; 2-oxoglutarate ferredoxin oxidoreductase subunit gamma: Saut_1121.
4. Succinyl-CoA <=> Succinate. ATP + Succinate + CoA <=> ADP + Orthophosphate + Succinyl-CoA (R00405, EC 6.2.1.5). Catalysed by succinyl-CoA synthetase alpha subunit: Saut_1117; succinyl-CoA synthetase beta subunit: Saut_1116.
5. Succinate <=> Fumarate. Quinone + Succinate <=> Hydroquinone + Fumarate (R02164, EC 1.3.5.1). Catalysed by succinate dehydrogenase flavoprotein subunit: Saut_1256; succinate dehydrogenase iron-sulfur subunit: Saut_1257; succinate dehydrogenase cytochrome b subunit: Saut_1258.
6. Fumarate <=> (S)-Malate. (S)-Malate <=> Fumarate + H2O (R01082, EC 4.2.1.2). Catalysed by fumarate hydratase, class II: Saut_1115.
7. (S)-Malate <=> Oxaloacetate. (S)-Malate + NAD+ <=> Oxaloacetate + NADH + H+ (R00342, EC 1.1.1.37). Catalysed by malate dehydrogenase: Saut_1114.

Pyruvate oxidation, pyruvate => acetyl-CoA (module M00307, complete in this genome)
1. Pyruvate + Thiamin diphosphate => 2-(alpha-Hydroxyethyl)thiamine diphosphate. Pyruvate + Thiamin diphosphate <=> 2-(alpha-Hydroxyethyl)thiamine diphosphate + CO2 (R00014, EC 1.2.4.1). Catalysed by pyruvate dehydrogenase E1 component subunit alpha: Saut_0557, Saut_0483; pyruvate dehydrogenase E1 component subunit beta: Saut_0558, Saut_0484.
2. 2-(alpha-Hydroxyethyl)thiamine diphosphate + Enzyme N6-(lipoyl)lysine <=> [Dihydrolipoyllysine-residue acetyltransferase] S-acetyldihydrolipoyllysine + Thiamin diphosphate (R03270, EC 1.2.4.1). Catalysed by pyruvate dehydrogenase E1 component subunit alpha: Saut_0557, Saut_0483; pyruvate dehydrogenase E1 component subunit beta: Saut_0558, Saut_0484.
3. [Dihydrolipoyllysine-residue acetyltransferase] S-acetyldihydrolipoyllysine <=> Acetyl-CoA + Enzyme N6-(dihydrolipoyl)lysine. Acetyl-CoA + Enzyme N6-(dihydrolipoyl)lysine <=> CoA + [Dihydrolipoyllysine-residue acetyltransferase] S-acetyldihydrolipoyllysine (R02569, EC 2.3.1.12). Catalysed by pyruvate dehydrogenase E2 component (dihydrolipoyllysine-residue acetyltransferase): Saut_0559, Saut_0485.
Alternative to steps 1-3: Pyruvate => Acetyl-CoA. Pyruvate + CoA + NAD+ <=> Acetyl-CoA + CO2 + NADH + H+ (R00209, EC 1.2.1.104). Catalysed by pyruvate dehydrogenase E1 component subunit alpha: Saut_0557, Saut_0483; pyruvate dehydrogenase E1 component subunit beta: Saut_0558, Saut_0484; dihydrolipoyl dehydrogenase: Saut_0554, Saut_0486; pyruvate dehydrogenase E2 component (dihydrolipoyllysine-residue acetyltransferase): Saut_0559, Saut_0485. Alternatively: 2 Reduced ferredoxin + Acetyl-CoA + CO2 + 2 H+ <=> 2 Oxidized ferredoxin + Pyruvate + CoA (R01196, EC 1.2.7.1, 1.2.7.11). Catalysed by pyruvate ferredoxin oxidoreductase alpha subunit: Saut_1940; pyruvate ferredoxin oxidoreductase beta subunit: Saut_1939; pyruvate ferredoxin oxidoreductase delta subunit: Saut_1941; 2-oxoglutarate/2-oxoacid ferredoxin oxidoreductase subunit alpha: Saut_1119; 2-oxoglutarate/2-oxoacid ferredoxin oxidoreductase subunit beta: Saut_1120. Alternatively: Pyruvate + CoA + Oxidized flavodoxin <=> Acetyl-CoA + CO2 + Reduced flavodoxin (R10866, EC 1.2.8.1). Catalysed by pyruvate synthase (flavodoxin) subunit B: Saut_1939; pyruvate synthase (flavodoxin) subunit D: Saut_1941.
4. Enzyme N6-(dihydrolipoyl)lysine <=> Enzyme N6-(lipoyl)lysine. Reaction R07618 (Saut_0554, Saut_0486), as in step 3 of module M00011.

Citrate cycle (TCA cycle, Krebs cycle) (module M00009, partly present)
1. Acetyl-CoA + Oxaloacetate <=> Citrate. Reaction R00351. No gene is listed for this step.
2. Citrate <=> Isocitrate. Citrate <=> cis-Aconitate + H2O (R01325, EC 4.2.1.3). Catalysed by aconitate hydratase 2 / 2-methylisocitrate dehydratase: Saut_1107. Then: Isocitrate <=> cis-Aconitate + H2O (R01900, EC 4.2.1.3). Catalysed by aconitate hydratase 2 / 2-methylisocitrate dehydratase: Saut_1107. Alternatively: Citrate <=> Isocitrate (R01324, EC 4.2.1.3). Catalysed by aconitate hydratase 2 / 2-methylisocitrate dehydratase: Saut_1107.
3. Isocitrate => 2-Oxoglutarate. Isocitrate + NADP+ <=> Oxalosuccinate + NADPH + H+ (R01899, EC 1.1.1.42). Catalysed by isocitrate dehydrogenase: Saut_1113. Then: Oxalosuccinate <=> 2-Oxoglutarate + CO2 (R00268, EC 1.1.1.42). Catalysed by isocitrate dehydrogenase: Saut_1113. Alternatively: Isocitrate + NADP+ <=> 2-Oxoglutarate + CO2 + NADPH + H+ (R00267, EC 1.1.1.42). Catalysed by isocitrate dehydrogenase: Saut_1113.
4. 2-Oxoglutarate + Enzyme N6-(lipoyl)lysine => [Dihydrolipoyllysine-residue succinyltransferase] S-succinyldihydrolipoyllysine. Reaction R00621 then R03316 or R01700. No gene is listed for this step.
5. [Dihydrolipoyllysine-residue succinyltransferase] S-succinyldihydrolipoyllysine <=> Succinyl-CoA + Enzyme N6-(dihydrolipoyl)lysine. Reaction R02570. No gene is listed for this step.
6. Enzyme N6-(dihydrolipoyl)lysine <=> Enzyme N6-(lipoyl)lysine. Reaction R07618 (Saut_0554, Saut_0486), as in step 3 of module M00011.
Alternative to steps 4-5: 2-Oxoglutarate <=> Succinyl-CoA. Reaction R01197 (Saut_1119, Saut_1120, Saut_1118, Saut_1121), as in the alternative to steps 1-2 of module M00011.
7. Succinyl-CoA <=> Succinate. Reaction R00405 (Saut_1117, Saut_1116), as in step 4 of module M00011.
8. Succinate <=> Fumarate. Reaction R02164 (Saut_1256, Saut_1257, Saut_1258), as in step 5 of module M00011.
9. Fumarate <=> (S)-Malate. Reaction R01082 (Saut_1115), as in step 6 of module M00011.
10. (S)-Malate <=> Oxaloacetate. Reaction R00342 (Saut_1114), as in step 7 of module M00011.

Further reactions
Acetyl-CoA + Oxaloacetate <=> Citrate. ATP + Citrate + CoA <=> ADP + Orthophosphate + Acetyl-CoA + Oxaloacetate (R00352, EC 2.3.3.8). Catalysed by ATP-citrate lyase alpha-subunit: Saut_1577; ATP-citrate lyase beta-subunit: Saut_1578.
Oxaloacetate => Phosphoenolpyruvate. ATP + Oxaloacetate <=> ADP + Phosphoenolpyruvate + CO2 (R00341, EC 4.1.1.49). Catalysed by phosphoenolpyruvate carboxykinase (ATP): Saut_0553.
Pyruvate => Oxaloacetate. ATP + Pyruvate + HCO3- <=> ADP + Orthophosphate + Oxaloacetate (R00344, EC 6.4.1.1). Catalysed by pyruvate carboxylase subunit A: Saut_1402; pyruvate carboxylase subunit B: Saut_1375.

Compounds on the reference map, across all species
Pyruvate; Acetyl-CoA; 2-Oxoglutarate; Oxaloacetate; Succinate; Thiamin diphosphate; Phosphoenolpyruvate; Succinyl-CoA; Fumarate; (S)-Malate; Citrate; Isocitrate; cis-Aconitate; 2-(alpha-Hydroxyethyl)thiamine diphosphate; Oxalosuccinate; 3-Carboxy-1-hydroxypropyl-ThPP; Enzyme N6-(lipoyl)lysine; Enzyme N6-(dihydrolipoyl)lysine; [Dihydrolipoyllysine-residue succinyltransferase] S-succinyldihydrolipoyllysine; [Dihydrolipoyllysine-residue acetyltransferase] S-acetyldihydrolipoyllysine

Modules complete in this genome
Citrate cycle, second carbon oxidation, 2-oxoglutarate => oxaloacetate (M00011)
Gluconeogenesis, oxaloacetate => fructose-6P (M00003)
Pyruvate oxidation, pyruvate => acetyl-CoA (M00307)

Related pathways
Glycolysis / Gluconeogenesis; Fatty acid biosynthesis; Fatty acid degradation; Oxidative phosphorylation; Arginine biosynthesis; Alanine, aspartate and glutamate metabolism; Valine, leucine and isoleucine degradation; Tyrosine metabolism; D-Amino acid metabolism; Glyoxylate and dicarboxylate metabolism
